# Streptomycin biosynthesis - Microbacterium pratiae 2P06AB
KEGG pathway mpra00521
Organism: Microbacterium pratiae 2P06AB
The steps and any description are KEGG's general ones. This genome's genes are matched to them by orthology.
Only part of this genome's gene assignments is listed here.
Class: Metabolism > Biosynthesis of other secondary metabolites

## Reactions
dTDP-glucose => dTDP-4-oxo-6-deoxy-D-glucose. dTDP-glucose <=> dTDP-4-oxo-6-deoxy-D-glucose + H2O (R06513, EC 4.2.1.46). Catalysed by dTDP-glucose 4,6-dehydratase: rfbB (AA0Y20_15205).
D-Glucose 1-phosphate <=> D-Glucose 6-phosphate (R08639, EC 5.4.2.2). Catalysed by phosphoglucomutase: pgm (AA0Y20_05890).
